# Fructose and mannose metabolism - Vibrio natriegens
KEGG pathway vna00051
Organism: Vibrio natriegens (Prokaryotes > Bacteria > other Gammaproteobacteria > Vibrio)
Genes are placed on KEGG's reference pathway by orthology. The organism may not use every step.
Class: Metabolism > Carbohydrate metabolism

Reactions:
* D-Mannose 6-phosphate <=> D-Mannose 1-phosphate (R01818, EC 5.4.2.8). Catalysed by phosphomannomutase: PN96_22645.
* D-Fructose => D-Fructose 6-phosphate. ATP + D-Fructose <=> ADP + D-Fructose 6-phosphate (R00760, EC 2.7.1.4). Catalysed by fructokinase: PN96_07145.
* D-Fructose 6-phosphate => D-Fructose 1,6-bisphosphate. ATP + D-Fructose 6-phosphate <=> ADP + D-Fructose 1,6-bisphosphate (R00756, EC 2.7.1.11). Catalysed by 6-phosphofructokinase 1: PN96_14310.
* D-Fructose 1,6-bisphosphate => D-Fructose 6-phosphate. D-Fructose 1,6-bisphosphate + H2O <=> D-Fructose 6-phosphate + Orthophosphate (R00762, EC 3.1.3.11). Catalysed by fructose-1,6-bisphosphatase II: PN96_12055; fructose-1,6-bisphosphatase I: PN96_11745.
* D-Fructose 1,6-bisphosphate <=> D-Glyceraldehyde 3-phosphate. D-Fructose 1,6-bisphosphate <=> Glycerone phosphate + D-Glyceraldehyde 3-phosphate (R01068, EC 4.1.2.13). Catalysed by fructose-bisphosphate aldolase, class II: PN96_00905.
* D-Glyceraldehyde 3-phosphate <=> Glycerone phosphate (R01015, EC 5.3.1.1). Catalysed by triosephosphate isomerase (TIM): PN96_12085.
* D-Fructose 1-phosphate <=> Glycerone phosphate + D-Glyceraldehyde (R02568, EC 4.1.2.13). Catalysed by fructose-bisphosphate aldolase, class II: PN96_00905.
* D-Fructose 1-phosphate => D-Fructose 1,6-bisphosphate. ATP + D-Fructose 1-phosphate <=> ADP + D-Fructose 1,6-bisphosphate (R13203, EC 2.7.1.56). Catalysed by 1-phosphofructokinase: fruK (PN96_20910).
* D-Fructose => D-Fructose 1-phosphate. Protein N(pi)-phospho-L-histidine + D-Fructose <=> Protein histidine + D-Fructose 1-phosphate (R03232, EC 2.7.1.202). Catalysed by fructose PTS system EIIBC or EIIC component: PN96_20915.
* L-Rhamnose <=> L-Rhamnulose (R02437, EC 5.3.1.14). Catalysed by L-rhamnose isomerase: PN96_10330.
* L-Rhamnulose => L-Rhamnulose 1-phosphate. ATP + L-Rhamnulose <=> ADP + L-Rhamnulose 1-phosphate (R03014, EC 2.7.1.5). Catalysed by rhamnulokinase: PN96_10325.
* L-Rhamnulose 1-phosphate => (S)-Lactaldehyde + Glycerone phosphate. L-Rhamnulose 1-phosphate <=> Glycerone phosphate + (S)-Lactaldehyde (R02263, EC 4.1.2.19). Catalysed by rhamnulose-1-phosphate aldolase: PN96_10335.
* L-Fucose <=> L-Fuculose (R03163, EC 5.3.1.25, 5.3.1.3). Catalysed by L-fucose/D-arabinose isomerase: fucI (PN96_21540).
* L-Fuculose => L-Fuculose 1-phosphate. ATP + L-Fuculose <=> ADP + L-Fuculose 1-phosphate (R03241, EC 2.7.1.51). Catalysed by L-fuculokinase: PN96_21535.
* L-Fuculose 1-phosphate => (S)-Lactaldehyde + Glycerone phosphate. L-Fuculose 1-phosphate <=> Glycerone phosphate + (S)-Lactaldehyde (R02262, EC 4.1.2.17). Catalysed by L-fuculose-phosphate aldolase: PN96_21530.
* D-Mannitol 1-phosphate <=> D-Fructose 6-phosphate. D-Mannitol 1-phosphate + NAD+ <=> D-Fructose 6-phosphate + NADH + H+ (R00758, EC 1.1.1.17). Catalysed by mannitol-1-phosphate 5-dehydrogenase: PN96_11520.
* Mannitol <=> D-Fructose. Mannitol + NAD+ <=> D-Fructose + NADH + H+ (R00868, EC 1.1.1.11). Catalysed by D-arabinitol 4-dehydrogenase: PN96_22080.
* D-Mannitol 1-phosphate <=> Mannitol. D-Mannitol 1-phosphate + H2O <=> Mannitol + Orthophosphate (R02167, EC 3.1.3.22). Catalysed by mannitol-1-/sugar-/sorbitol-6-/2-deoxyglucose-6-phosphatase: PN96_17675, PN96_22065.
* Mannitol => D-Mannitol 1-phosphate. Protein N(pi)-phospho-L-histidine + Mannitol <=> Protein histidine + D-Mannitol 1-phosphate (R02704, EC 2.7.1.197). Catalysed by mannitol PTS system EIICBA or EIICB component: PN96_11515.

Compounds on the reference map, across all species:
D-Fructose 6-phosphate; D-Fructose; GDP-mannose; Glycerone phosphate; D-Glyceraldehyde 3-phosphate; D-Mannose; (S)-Lactate; L-Sorbose; alpha-D-Glucose; D-Mannose 6-phosphate; GDP-L-fucose; D-Fructose 1,6-bisphosphate; Mannitol; (S)-Lactaldehyde; Mannan; L-Rhamnose; D-Glyceraldehyde; D-Mannose 1-phosphate; D-Mannitol 1-phosphate; beta-D-Fructose 2,6-bisphosphate; D-Sorbitol; L-Rhamnulose; GDP-D-mannuronate; L-Fucose; D-Fructose 1-phosphate; Sorbitol 6-phosphate; L-Fuculose 1-phosphate; L-Rhamnulose 1-phosphate; GDP-4-dehydro-6-deoxy-D-mannose; Fructan; D-Allose; L-Fuconate; L-Fuculose; (Alginate)n; L-Rhamnonate; L-Rhamnofuranose; 1,4-beta-D-Mannan; Sorbose 1-phosphate; D-Allose 6-phosphate; GDP-6-deoxy-D-talose; L-Fucose 1-phosphate; L-Rhamnono-1,4-lactone; GDP-6-deoxy-D-mannose; beta-D-Fructose 2-phosphate; 2-Dehydro-3-deoxy-L-fuconate; 2-Dehydro-3-deoxy-L-rhamnonate; (beta-D-Mannuronate)n; Oligouronide with 4-deoxy-alpha-L-erythro-hex-4-enopyranuronosyl group; ADP-mannose; 2-(alpha-D-Mannosyl)-3-phosphoglycerate; 2-O-(alpha-D-Mannosyl)-D-glycerate; L-Fucono-1,5-lactone; D-Allulose 6-phosphate; 2,4-Diketo-3-deoxy-L-fuconate; beta-L-Fucopyranose

Related pathways:
* Glycolysis / Gluconeogenesis; Galactose metabolism; Ascorbate and aldarate metabolism; Amino sugar and nucleotide sugar metabolism; Pyruvate metabolism
